Organism: Sequoiadendron giganteum
Source: MapMan bin assignment (PLAZA 5.0)

Genes assigned to this bin (1):
- SEGI_23026

MapMan bin: Protein biosynthesis > ribosome biogenesis > large ribosomal subunit (LSU) > LSU processome > 60S ribosomal subunit cytoplasmic maturation > ribosome assembly GTPase (LSG1)
Identifier: 17.1.2.2.3.1
Parent bin: Protein biosynthesis > ribosome biogenesis > large ribosomal subunit (LSU) > LSU processome > 60S ribosomal subunit cytoplasmic maturation
